A KEGG organism pathway
Organism: Sulfitobacter indolifex (Prokaryotes > Bacteria > Alphaproteobacteria > Sulfitobacter)
Derived from the reference map by orthology, which does not show that the pathway is active here.

Genes
- yfdE (DSM14862_00168): Acetyl-CoA:oxalate CoA-transferase [K01796; EC 5.1.99.4]
- DSM14862_00464: Long-chain-fatty-acid--CoA ligase FadD15 [K01897; EC 6.2.1.3]
- DSM14862_02773: Long-chain-fatty-acid--CoA ligase FadD15 [K01897; EC 6.2.1.3]
- nudC (DSM14862_03013): NADH pyrophosphatase [K03426; EC 3.6.1.22]
- sgaA_1 (DSM14862_00295): Serine--glyoxylate aminotransferase [K00830; EC 2.6.1.44, 2.6.1.45, 2.6.1.51]
- sgaA_2 (DSM14862_02229): Serine--glyoxylate aminotransferase [K00830; EC 2.6.1.44, 2.6.1.45, 2.6.1.51]
- icd_1 (DSM14862_00010): Isocitrate dehydrogenase [NADP] [K00031; EC 1.1.1.42]
- icd_2 (DSM14862_01449): Isocitrate dehydrogenase [NADP] [K00031; EC 1.1.1.42]
- liuE (DSM14862_01163): 3-hydroxy-3-isohexenylglutaryl-CoA/hydroxy-methylglutaryl-CoA lyase [K01640; EC 4.1.3.4]
- katA (DSM14862_01380): Catalase [K03781; EC 1.11.1.6]
- katE (DSM14862_03916): Catalase C [K03781; EC 1.11.1.6]
- sodC (DSM14862_02651): Superoxide dismutase [Cu-Zn] [K04565; EC 1.15.1.1]
- sodB (DSM14862_02041): Superoxide dismutase [Fe] [K04564; EC 1.15.1.1]

This pathway is Peroxisome - Sulfitobacter indolifex.
KEGG pathway sinl04146
Class: Cellular Processes > Transport and catabolism
